A KEGG organism pathway
Organism: Cutibacterium avidum (Prokaryotes > Bacteria > Actinomycetota > Cutibacterium)
Derived from the reference map by orthology, which does not show that the pathway is active here.

Reaction sequence 1 (genes listed for only part of it):
Step 1: Acetyl-CoA + Oxaloacetate <=> Citrate. Citrate + CoA <=> Acetyl-CoA + H2O + Oxaloacetate (R00351, EC 2.3.3.1). Catalysed by citrate synthase: PALO_03980, PALO_10935.
Step 2: Citrate <=> cis-Aconitate. Citrate <=> cis-Aconitate + H2O (R01325, EC 4.2.1.3). Catalysed by aconitate hydratase: PALO_05685.
Step 3: cis-Aconitate <=> Isocitrate. Isocitrate <=> cis-Aconitate + H2O (R01900, EC 4.2.1.3). Catalysed by aconitate hydratase: PALO_05685.
Step 4: Isocitrate => Glyoxylate. Reaction R00479. No gene is listed for this step.
Step 5: Acetyl-CoA + Glyoxylate => (S)-Malate. Reaction R00472 or R00473 then R10612. No gene is listed for this step.
Step 6: (S)-Malate <=> Oxaloacetate. (S)-Malate + NAD+ <=> Oxaloacetate + NADH + H+ (R00342, EC 1.1.1.37). Catalysed by malate dehydrogenase: PALO_02260.

Reaction sequence 2:
Step 1: Propanoyl-CoA => (S)-Methylmalonyl-CoA. ATP + Propanoyl-CoA + HCO3- <=> ADP + Orthophosphate + (S)-Methylmalonyl-CoA (R01859, EC 6.4.1.3). Catalysed by acetyl-CoA/propionyl-CoA/long-chain acyl-CoA carboxylase, biotin carboxylase, biotin carboxyl carrier protein: PALO_02370; propionyl-CoA/long-chain acyl-CoA carboxylase carboxyl transferase subunit: PALO_02415.
Step 2: (S)-Methylmalonyl-CoA => (R)-Methylmalonyl-CoA. (R)-Methylmalonyl-CoA <=> (S)-Methylmalonyl-CoA (R02765, EC 5.1.99.1). Catalysed by methylmalonyl-CoA/ethylmalonyl-CoA epimerase: PALO_05425.
Step 3: (R)-Methylmalonyl-CoA <=> Succinyl-CoA (R00833, EC 5.4.99.2). Catalysed by methylmalonyl-CoA mutase: PALO_07735, PALO_07740.

Further reactions:
* (2S)-Ethylmalonyl-CoA <=> (2R)-Ethylmalonyl-CoA (R09979, EC 5.1.99.1). Catalysed by methylmalonyl-CoA/ethylmalonyl-CoA epimerase: PALO_05425.
* Hydrogen peroxide => Oxygen. 2 Hydrogen peroxide <=> Oxygen + 2 H2O (R00009, EC 1.11.1.6). Catalysed by catalase: PALO_10120.
* Glyoxylate + L-Glutamate => 2-Oxoglutarate + Glycine. Glycine + 2-Oxoglutarate <=> Glyoxylate + L-Glutamate (R00372, EC 2.6.1.-). Catalysed by 2-aminoadipate transaminase: PALO_10600.
* Glyoxylate => Glycine. L-Alanine + Glyoxylate <=> Pyruvate + Glycine (R00369, EC 2.6.1.-). Catalysed by 2-aminoadipate transaminase: PALO_10600.
* Glycine => L-Serine. 5,10-Methylenetetrahydrofolate + Glycine + H2O <=> Tetrahydrofolate + L-Serine (R00945, EC 2.1.2.1). Catalysed by glycine hydroxymethyltransferase: PALO_08720.
* Hydroxypyruvate => D-Glycerate. D-Glycerate + NAD+ <=> Hydroxypyruvate + NADH + H+ (R01388, EC 1.1.1.26). Catalysed by glyoxylate reductase: PALO_11045.
* Glycine => Ammonia. Glycine + Tetrahydrofolate + NAD+ <=> 5,10-Methylenetetrahydrofolate + Ammonia + CO2 + NADH + H+ (R01221, EC 1.4.1.27). Catalysed by glycine cleavage system P protein (glycine dehydrogenase): PALO_07110; dihydrolipoyl dehydrogenase: PALO_04850; glycine cleavage system T protein (aminomethyltransferase): gcvT (PALO_07100); glycine cleavage system H protein: PALO_05580, PALO_07105.
* 2-Oxoglutarate + Glyoxylate => 2-Hydroxy-3-oxoadipate. 2-Hydroxy-3-oxoadipate + CO2 <=> 2-Oxoglutarate + Glyoxylate (R00474, EC 2.2.1.5). Catalysed by multifunctional 2-oxoglutarate metabolism enzyme: kgd (PALO_04650).
* Glycolate <=> Glyoxylate. Glycolate + NAD+ <=> Glyoxylate + NADH + H+ (R00717, EC 1.1.1.26). Catalysed by glyoxylate reductase: PALO_11045.
* L-Glutamate => L-Glutamine. ATP + L-Glutamate + Ammonia <=> ADP + Orthophosphate + L-Glutamine (R00253, EC 6.3.1.2). Catalysed by glutamine synthetase: PALO_07425, PALO_07465.
* D-Glycerate => 2-Phospho-D-glycerate. D-Glycerate + ATP <=> 2-Phospho-D-glycerate + ADP (R08572, EC 2.7.1.165). Catalysed by glycerate 2-kinase: PALO_10810.
* Acetate => Acetyl-CoA. ATP + Acetate + CoA <=> AMP + Diphosphate + Acetyl-CoA (R00235, EC 6.2.1.1). Catalysed by acetyl-CoA synthetase: PALO_06515.
* 4-Hydroxy-2-oxoglutarate <=> Pyruvate + Glyoxylate (R00470, EC 4.1.3.42). Catalysed by 2-dehydro-3-deoxyphosphogluconate aldolase / (4S)-4-hydroxy-2-oxoglutarate aldolase: PALO_00420, PALO_08710.
* N-Formylderivatives => Formate. 10-Formyltetrahydrofolate + H2O <=> Formate + Tetrahydrofolate (R00944, EC 3.5.1.10). Catalysed by formyltetrahydrofolate deformylase: PALO_02265.

Compounds on the reference map, across all species:
Oxygen; CO2; Ammonia; Pyruvate; Acetyl-CoA; L-Glutamate; 2-Oxoglutarate; Hydrogen peroxide; Acetate; Oxaloacetate; Glycine; Succinate; Glyoxylate; L-Aspartate; Formate; L-Glutamine; L-Serine; Succinyl-CoA; Propanoyl-CoA; Glycerone phosphate; Butanoyl-CoA; (S)-Malate; Citrate; Glycolate; Hydroxypyruvate; 3-Phospho-D-glycerate; Oxalate; D-Glycerate; Glycolaldehyde; Isocitrate; Oxalyl-CoA; Acetoacetyl-CoA; cis-Aconitate; meso-Tartaric acid; 2-Phospho-D-glycerate; (S)-Methylmalonyl-CoA; Formyl-CoA; Crotonoyl-CoA; Pentanoyl-CoA; (R,R)-Tartaric acid; Dihydroxyfumarate; 2-Phosphoglycolate; 4-Hydroxy-2-oxoglutarate; 2-Hydroxy-3-oxopropanoate; D-Ribulose 1,5-bisphosphate; (R)-Methylmalonyl-CoA; Ethylene glycol; Mesaconate; 3-Ethylmalate; 3-Oxalomalate; 3-Propylmalate; Formyl phosphate; 2-Hydroxy-3-oxoadipate; 2-Hydroxy-3-oxosuccinate; trans-2,3-Epoxysuccinate; (R)-3-Hydroxybutanoyl-CoA; L-threo-3-Methylaspartate; L-Malyl-CoA; Iminoaspartate; L-erythro-3-Methylmalyl-CoA; 2-Methylfumaryl-CoA; N-Formylderivatives; (2S)-Ethylmalonyl-CoA; (2S)-Methylsuccinyl-CoA; D-erythro-3-Hydroxyaspartate; (2R)-Ethylmalonyl-CoA; D-Ribulose 1-phosphate

Name of this pathway: Glyoxylate and dicarboxylate metabolism - Cutibacterium avidum
KEGG pathway pra00630
Class: Metabolism > Carbohydrate metabolism

Modules complete in this genome:
* Glycine cleavage system (M00621)

Related pathways:
* Glycolysis / Gluconeogenesis; Citrate cycle (TCA cycle); Pentose phosphate pathway; Ascorbate and aldarate metabolism; Fatty acid degradation; Purine metabolism; Alanine, aspartate and glutamate metabolism; Glycine, serine and threonine metabolism; Cysteine and methionine metabolism; Pyruvate metabolism; Carbon fixation by Calvin cycle; Vitamin B6 metabolism; Nitrogen metabolism
